Organism: Zea mays CML277
Source: MaizeGDB_E2P2_CML277 E2P2 pathway table (computationally predicted pathway/genome database)

Steps:
1. a phytochelatin + glutathione => a phytochelatin + glycine (EC 2.3.2.15)
   enzyme: glutathione gamma-glutamylcysteinyltransferase, encoded by Zm00024ab082230, Zm00024ab343030, Zm00024ab345480

Genes (3): Zm00024ab082230, Zm00024ab343030, Zm00024ab345480

The pathway described above is: phytochelatins biosynthesis

Identifier: PWY-6745
Synonyms: biosynthesis of heavy metal-binding ligands
Pathway class: Detoxification
Evidence in the reference record: computational

Summary (from the reference record of this pathway):
Phytochelatins are oligomers of glutathione that function as metal chelators and are vital for heavy metal detoxification by organisms [PMID 19224399]. They are widely distributed among living organisms including fungi, algae, nematodes and higher plants. Phytochelatins are formed by the action of the enzyme phytochelatin synthase [PMID 21369921]. The enzyme mechanism has been studied in detail and it appears that the substrate is glutathione molecules with blocked thiol groups. Increase in the amount of heavy metals leads to glutathione being blocked, which in turn results in increased phytochelatin synthase activity in the cells [PMID 19067014, 19017114]. In higher plants the phytochelatins are transported to the vacuoles for the sequestering of metal ions away from proteins in the cytosol.
